A KEGG organism pathway
Organism: Micromonas pusilla (Eukaryotes > Plants > Green algae > Mamiellophyceae)
Genes are placed on KEGG's reference pathway by orthology. The organism may not use every step.

Reaction sequence 1:
1) D-Glyceraldehyde 3-phosphate + Pyruvate <=> 1-Deoxy-D-xylulose 5-phosphate. Pyruvate + D-Glyceraldehyde 3-phosphate <=> 1-Deoxy-D-xylulose 5-phosphate + CO2 (R05636, EC 2.2.1.7). Catalysed by 1-deoxy-D-xylulose-5-phosphate synthase: MICPUCDRAFT_24848.
2) 1-Deoxy-D-xylulose 5-phosphate => 2-C-Methyl-D-erythritol 4-phosphate. 2-C-Methyl-D-erythritol 4-phosphate + NADP+ <=> 1-Deoxy-D-xylulose 5-phosphate + NADPH + H+ (R05688, EC 1.1.1.267). Catalysed by 1-deoxy-D-xylulose-5-phosphate reductoisomerase: MICPUCDRAFT_47613.
3) 2-C-Methyl-D-erythritol 4-phosphate => 4-(Cytidine 5'-diphospho)-2-C-methyl-D-erythritol. 2-C-Methyl-D-erythritol 4-phosphate + CTP <=> 4-(Cytidine 5'-diphospho)-2-C-methyl-D-erythritol + Diphosphate (R05633, EC 2.7.7.60). Catalysed by 2-C-methyl-D-erythritol 4-phosphate cytidylyltransferase: MICPUCDRAFT_37930.
4) 4-(Cytidine 5'-diphospho)-2-C-methyl-D-erythritol => 2-Phospho-4-(cytidine 5'-diphospho)-2-C-methyl-D-erythritol. 4-(Cytidine 5'-diphospho)-2-C-methyl-D-erythritol + ATP <=> 2-Phospho-4-(cytidine 5'-diphospho)-2-C-methyl-D-erythritol + ADP (R05634, EC 2.7.1.148). Catalysed by 4-diphosphocytidyl-2-C-methyl-D-erythritol kinase: MICPUCDRAFT_53244.
5) 2-Phospho-4-(cytidine 5'-diphospho)-2-C-methyl-D-erythritol => 2-C-Methyl-D-erythritol 2,4-cyclodiphosphate. 2-Phospho-4-(cytidine 5'-diphospho)-2-C-methyl-D-erythritol <=> 2-C-Methyl-D-erythritol 2,4-cyclodiphosphate + CMP (R05637, EC 4.6.1.12). Catalysed by 2-C-methyl-D-erythritol 2,4-cyclodiphosphate synthase: MICPUCDRAFT_28562.
6) 2-C-Methyl-D-erythritol 2,4-cyclodiphosphate => 1-Hydroxy-2-methyl-2-butenyl 4-diphosphate. 2-C-Methyl-D-erythritol 2,4-cyclodiphosphate + 2 Reduced ferredoxin <=> 1-Hydroxy-2-methyl-2-butenyl 4-diphosphate + H2O + 2 Oxidized ferredoxin (R08689, EC 1.17.7.1). Catalysed by (E)-4-hydroxy-3-methylbut-2-enyl-diphosphate synthase: MICPUCDRAFT_45326. Alternatively: 1-Hydroxy-2-methyl-2-butenyl 4-diphosphate + H2O + Oxidized flavodoxin <=> 2-C-Methyl-D-erythritol 2,4-cyclodiphosphate + Reduced flavodoxin (R10859, EC 1.17.7.3). Catalysed by (E)-4-hydroxy-3-methylbut-2-enyl-diphosphate synthase: MICPUCDRAFT_45326.
7) 1-Hydroxy-2-methyl-2-butenyl 4-diphosphate => Isopentenyl diphosphate. 1-Hydroxy-2-methyl-2-butenyl 4-diphosphate + 2 Reduced ferredoxin + 2 H+ <=> Isopentenyl diphosphate + 2 Oxidized ferredoxin + H2O (R05884, EC 1.17.7.4). Catalysed by 4-hydroxy-3-methylbut-2-en-1-yl diphosphate reductase: MICPUCDRAFT_26764.
8) Isopentenyl diphosphate <=> Dimethylallyl diphosphate (R01123, EC 5.3.3.2). Catalysed by isopentenyl-diphosphate Delta-isomerase: IPI (MICPUCDRAFT_22570).

Reaction sequence 2:
1) Dimethylallyl diphosphate + Isopentenyl diphosphate => Geranyl diphosphate. Dimethylallyl diphosphate + Isopentenyl diphosphate <=> Diphosphate + Geranyl diphosphate (R01658, EC 2.5.1.1). Catalysed by farnesyl diphosphate synthase: MICPUCDRAFT_44821; geranylgeranyl diphosphate synthase, type II: GGPS1 (MICPUCDRAFT_50196); geranyl diphosphate synthase: MICPUCDRAFT_44557.
2) Geranyl diphosphate + Isopentenyl diphosphate => trans,trans-Farnesyl diphosphate. Geranyl diphosphate + Isopentenyl diphosphate <=> Diphosphate + trans,trans-Farnesyl diphosphate (R02003, EC 2.5.1.10). Catalysed by farnesyl diphosphate synthase: MICPUCDRAFT_44821; geranylgeranyl diphosphate synthase, type II: GGPS1.
3) trans,trans-Farnesyl diphosphate + Isopentenyl diphosphate => Geranylgeranyl diphosphate. trans,trans-Farnesyl diphosphate + Isopentenyl diphosphate <=> Diphosphate + Geranylgeranyl diphosphate (R02061, EC 2.5.1.29). Catalysed by geranylgeranyl diphosphate synthase, type II: GGPS1.

Further reactions:
Isopentenyl phosphate => Isopentenyl diphosphate. ATP + Isopentenyl phosphate <=> ADP + Isopentenyl diphosphate (R10093, EC 2.7.4.26). Catalysed by isopentenyl phosphate kinase: MICPUCDRAFT_70280.
1-Hydroxy-2-methyl-2-butenyl 4-diphosphate => Dimethylallyl diphosphate. Dimethylallyl diphosphate + 2 Oxidized ferredoxin + H2O <=> 1-Hydroxy-2-methyl-2-butenyl 4-diphosphate + 2 Reduced ferredoxin + 2 H+ (R08210, EC 1.17.7.4). Catalysed by 4-hydroxy-3-methylbut-2-en-1-yl diphosphate reductase: MICPUCDRAFT_26764.
Geranyl diphosphate => all-trans-Nonaprenyl diphosphate. Geranyl diphosphate + 7 Isopentenyl diphosphate <=> all-trans-Nonaprenyl diphosphate + 7 Diphosphate (R09250, EC 2.5.1.84). Catalysed by all-trans-nonaprenyl-diphosphate synthase: MICPUCDRAFT_23095.
trans,trans-Farnesyl diphosphate => ditrans,polycis-Polyprenyl diphosphate. trans,trans-Farnesyl diphosphate + n Isopentenyl diphosphate <=> ditrans,polycis-Polyprenyl diphosphate + n Diphosphate (R05556, EC 2.5.1.87). Catalysed by ditrans,polycis-polyprenyl diphosphate synthase: MICPUCDRAFT_5590.
trans,trans-Farnesyl diphosphate => S-Farnesyl protein. trans,trans-Farnesyl diphosphate + Protein-cysteine <=> S-Farnesyl protein + Diphosphate (R09844, EC 2.5.1.58). Catalysed by protein farnesyltransferase subunit beta: MICPUCDRAFT_2945; protein farnesyltransferase/geranylgeranyltransferase type-1 subunit alpha: MICPUCDRAFT_23673.
S-Farnesyl protein => Protein C-terminal S-farnesyl-L-cysteine. S-Farnesyl protein + H2O <=> Protein C-terminal S-farnesyl-L-cysteine + Peptide (R09845, EC 3.4.24.84, 3.4.22.-). Catalysed by intramembrane prenyl-peptidase: MICPUCDRAFT_38670.
Protein C-terminal S-farnesyl-L-cysteine => Protein C-terminal S-farnesyl-L-cysteine methyl ester. S-Adenosyl-L-methionine + Protein C-terminal S-farnesyl-L-cysteine <=> S-Adenosyl-L-homocysteine + Protein C-terminal S-farnesyl-L-cysteine methyl ester (R04496, EC 2.1.1.100). Catalysed by protein-S-isoprenylcysteine O-methyltransferase: ICMT (MICPUCDRAFT_15590).
Protein C-terminal S-farnesyl-L-cysteine methyl ester => Protein C-terminal S-farnesyl-L-cysteine. Protein C-terminal S-farnesyl-L-cysteine + Methanol <=> Protein C-terminal S-farnesyl-L-cysteine methyl ester + H2O (R09846, EC 3.1.1.-). Catalysed by prenylcysteine alpha-carboxyl methylesterase: MICPUCDRAFT_23717.
Geranylgeranyl diphosphate => Phytyl diphosphate. Geranylgeranyl diphosphate + 3 H+ + 3 NADPH <=> Phytyl diphosphate + 3 NADP+ (R02063, EC 1.3.1.83). Catalysed by geranylgeranyl diphosphate/geranylgeranyl-bacteriochlorophyllide a reductase: MICPUCDRAFT_49640.
Geranylgeranyl diphosphate => all-trans-Nonaprenyl diphosphate. Geranylgeranyl diphosphate + 5 Isopentenyl diphosphate <=> all-trans-Nonaprenyl diphosphate + 5 Diphosphate (R09251, EC 2.5.1.85). Catalysed by all-trans-nonaprenyl-diphosphate synthase: MICPUCDRAFT_23095.

Name of this pathway: Terpenoid backbone biosynthesis - Micromonas pusilla
KEGG pathway mpp00900
Class: Metabolism > Metabolism of terpenoids and polyketides

Terpenoids, also known as isoprenoids, are a large class of natural products consisting of isoprene (C5) units. There are two biosynthetic pathways, the mevalonate pathway and the non-mevalonate pathway or the MEP/DOXP pathway, for the terpenoid building blocks: isopentenyl diphosphate (IPP) and dimethylallyl diphosphate (DMAPP). The action of prenyltransferases then generates higher-order building blocks: geranyl diphosphate (GPP), farsenyl diphosphate (FPP), and geranylgeranyl diphosphate (GGPP), which are the precursors of monoterpenoids (C10), sesquiterpenoids (C15), and diterpenoids (C20), respectively. Condensation of these building blocks gives rise to the precursors of sterols (C30) and carotenoids (C40). The MEP/DOXP pathway is absent in higher animals and fungi, but in green plants the MEP/DOXP and mevalonate pathways co-exist in separate cellular compartments. The MEP/DOXP pathway, operating in the plastids, is responsible for the formation of essential oil monoterpenes and linalyl acetate, some sesquiterpenes, diterpenes, and carotenoids and phytol. The mevalonate pathway, operating in the cytosol, gives rise to triterpenes, sterols, and most sesquiterpenes.

Modules complete in this genome:
C10-C20 isoprenoid biosynthesis, bacteria (M00364)
C10-C20 isoprenoid biosynthesis, plants (M00366)
C5 isoprenoid biosynthesis, non-mevalonate pathway (M00096)
